Carbohydrate-active enzymes of one genome, by CAZy family (locus or protein name [GenBank protein]).
Glycoside Hydrolases (GH) in 28 proteins; GlycosylTransferases (GT) in 49 proteins; Carbohydrate Esterases (CE) in 3 proteins; Carbohydrate-Binding Modules (CBM) in 7 proteins

GH1 (1): QJ852_25495 [WGX96486.1]
GH5 (1): QJ852_18785 [WGX95196.1]
GH6 (1): QJ852_08285 [WGX98436.1]
GH13 (3): QJ852_10320 (TreS) [WGX98824.1]; QJ852_10325 [WGX98825.1]; QJ852_22570 (fragment) [WGX95924.1]
GH16 (3): QJ852_13880 [WGX94243.1]; QJ852_20750 [WGX95571.1]; QJ852_20745 [WGX95570.1]
GH18 (1): QJ852_20775 [WGX95576.1]
GH23 (1): QJ852_05240 [WGX97843.1]
GH25 (1): QJ852_25930 [WGX96572.1]
GH39 (1): QJ852_18875 [WGX95213.1]
GH43 (2): QJ852_19210 [WGX95278.1]; QJ852_03300 [WGX97468.1]
GH65 (1): QJ852_25885 [WGX96563.1]
GH114 (1): QJ852_12000 [WGX99141.1]
GH178 (1): QJ852_15095 [WGX94478.1]
GH184 (2): QJ852_18730 [WGX95185.1]; QJ852_10515 [WGX98861.1]
GHnc (5): QJ852_23265 [WGX96057.1]; QJ852_23570 [WGX96116.1]; QJ852_05505 [WGX97893.1]; QJ852_16970 [WGX94844.1]; QJ852_23795 [WGX96158.1]
GT1 (2): QJ852_23310 [WGX96066.1]; QJ852_23315 (fragment) [WGX96067.1]
GT2 (16): QJ852_11935 [WGX99128.1]; QJ852_08765 [WGX98530.1]; QJ852_02395 (MftF) [WGX97293.1]; QJ852_14060 [WGX99465.1]; QJ852_15720 [WGX94599.1]; QJ852_23810 [WGX96161.1]; QJ852_13795 [WGX94227.1]; QJ852_08775 [WGX98532.1]; QJ852_24125 [WGX96222.1]; QJ852_08345 [WGX98448.1]; QJ852_23260 [WGX96056.1]; QJ852_08515 [WGX98481.1]; QJ852_08340 [WGX98447.1]; QJ852_02410 [WGX97296.1]; QJ852_08360 [WGX98451.1]; QJ852_24095 [WGX96216.1]
GT4 (19): QJ852_18860 [WGX95210.1]; QJ852_04465 [WGX97691.1]; QJ852_23185 [WGX96041.1]; QJ852_16405 [WGX94732.1]; QJ852_08810 (fragment) [WGX98537.1]; QJ852_10180 [WGX98797.1]; QJ852_18865 [WGX95211.1]; QJ852_15105 [WGX94480.1]; QJ852_16410 [WGX94733.1]; QJ852_08800 [WGX99432.1]; QJ852_21790 (MshA) [WGX95773.1]; QJ852_04435 [WGX97686.1]; QJ852_20225 [WGX95468.1]; QJ852_06385 [WGX98064.1]; QJ852_18905 [WGX95219.1]; QJ852_04700 [WGX97737.1]; QJ852_08795 [WGX99431.1]; QJ852_15715 [WGX94598.1]; QJ852_16400 [WGX94731.1]
GT4+GT2 (1): QJ852_18895 [WGX95217.1]
GT20 (1): QJ852_07470 [WGX98275.1]
GT28 (1): QJ852_16025 (MurG) [WGX94657.1]
GT35 (1): QJ852_10335 (GlgP) [WGX98827.1]
GT39 (1): QJ852_05480 [WGX97888.1]
GT51 (2): QJ852_27000 [WGX96783.1]; QJ852_24335 [WGX96263.1]
GT81 (1): QJ852_04765 [WGX97749.1]
GT119 (2): QJ852_08705 (RodA) [WGX98518.1]; QJ852_00280 [WGX96882.1]
GTnc (1): QJ852_08755 [WGX98528.1]
CE4 (1): QJ852_16815 [WGX94813.1]
CE14 (2): QJ852_06800 (McA) [WGX98145.1]; QJ852_06670 (MshB) [WGX98120.1]
CBM16 (1): QJ852_17030 [WGX94856.1]
CBM48+GH13 (2): QJ852_10295 (GlgB) [WGX98819.1]; QJ852_10375 (GlgX) [WGX98835.1]
CBM50 (3): QJ852_08415 [WGX98462.1]; QJ852_19180 [WGX95272.1]; QJ852_05725 [WGX97937.1]
CBM67+GH78 (1): QJ852_16775 [WGX94805.1]

This is Nocardioides sp. L-11A.